AMP biosynthesis via de novo pathway in Bacillus manliponensis

Class: Purine metabolism. Proteins placed by automatic annotation (unreviewed entries).

Sub-pathway: AMP from IMP
Step 1 of 2: adenylosuccinate synthase (EC 6.3.4.4). Genes: purA (BAMA_12725, A0A073JR17)
  IMP + L-aspartate + GTP = N(6)-(1,2-dicarboxyethyl)-AMP + GDP + phosphate + 2 H(+) [RHEA:15753]
Step 2 of 2: adenylosuccinate lyase (EC 4.3.2.2). Genes: BAMA_22745 (A0A073JY27)
  (2S)-2-[5-amino-1-(5-phospho-beta-D-ribosyl)imidazole-4-carboxamido]succinate = 5-amino-1-(5-phospho-beta-D-ribosyl)imidazole-4-carboxamide + fumarate [RHEA:23920]
  N(6)-(1,2-dicarboxyethyl)-AMP = fumarate + AMP [RHEA:16853]
